Pathway: Flagellar assembly - Microbacterium protaetiae
KEGG pathway mprt02040
Organism: Microbacterium protaetiae (Prokaryotes > Bacteria > Actinomycetota > Microbacterium)
The steps and any description are KEGG's general ones. This genome's genes are matched to them by orthology.
Class: Cellular Processes > Cell motility

[Genes]
  fliE (ET475_08805): flagellar hook-basal body complex protein FliE [K02408]
  fliF (ET475_08800): flagellar M-ring protein FliF [K02409]
  fliG (ET475_08795): flagellar motor switch protein FliG [K02410]
  ET475_08790: hypothetical protein [K02411]
  ET475_08785: FliI/YscN family ATPase [K02412; EC 7.4.2.8]
  ET475_08780: hypothetical protein [K02413]
  ET475_08740: hypothetical protein [K02416]
  fliN (ET475_08735): flagellar motor switch protein FliN [K02417]
  fliP (ET475_08730): flagellar biosynthesis protein FliP [K02419]
  fliQ (ET475_08725): flagellar biosynthesis protein FliQ [K02420]
  ET475_08720: type III secretion protein [K02421]
  flhA (ET475_08710): flagellar type III secretion system protein FlhA [K02400]
  ET475_08715: EscU/YscU/HrcU family type III secretion system export apparatus switch protein [K02401]
  ET475_08815: flagellar biosynthesis protein FlgB [K02387]
  ET475_08810: flagellar basal-body rod protein FlgC [K02388]
  ET475_08765: flagellar hook capping protein [K02389]
  ET475_08760: flagellar hook protein FlgE [K02390]
  flgK (ET475_08850): flagellar hook-associated protein FlgK [K02396]
  flgL (ET475_08855): flagellar hook-associated protein 3 [K02397]
  ET475_08835: flagellin [K02406]
  ET475_08830: hypothetical protein [K02407]
  fliS (ET475_08825): flagellar export chaperone FliS [K02422]
  ET475_08750: motility protein
  ET475_08745: hypothetical protein [K02557]
  ET475_11165: transporter substrate-binding domain-containing protein [K02424]
  ET475_11325: amino acid ABC transporter substrate-binding protein [K02424]
  ET475_15915: RNA polymerase sigma factor [K03086]
  ET475_08840: sigma-70 family RNA polymerase sigma factor [K02405]
